# ABC transporters - Paraburkholderia terricola
KEGG pathway pts02010
Organism: Paraburkholderia terricola (Prokaryotes > Bacteria > Betaproteobacteria > Paraburkholderia)
The steps and any description are KEGG's general ones. This genome's genes are matched to them by orthology.
Only part of this genome's gene assignments is listed here.
Class: Environmental Information Processing > Membrane transport

Interactions and regulation (reference wiring, genes placed by orthology):
  Key: -> activation, -| inhibition, => induced expression, =| repressed expression, --- binding, -+- dissociation, ..> indirect effect, -/- lost interaction, ... state change.
  Sulfate/Thiosulfate is linked to the complex of CUJ90_07495 [cysA] + cysW + cysT + CUJ90_01115 [cysP] (relation type not given)
  Orthophosphate is linked to the complex of CUJ90_12910 [pstB] + pstA + pstC + CUJ90_12925 [pstS] (relation type not given)
  L-Lysine/L-Arginine/L-Ornithine is linked to the complex of CUJ90_00200 [argT] group (CUJ90_00200 [argT], CUJ90_11650 [argT], CUJ90_23410 [argT], CUJ90_24115 [argT], CUJ90_27180 [argT]) + CUJ90_04125 [hisQ]/CUJ90_11700 [hisQ] + CUJ90_04120 [hisM]/CUJ90_11695 [hisM] + CUJ90_04115 [hisP]/CUJ90_11690 [hisP] (relation type not given)
  Orthophosphoric monoester is linked to the complex of phnE + phnD (relation type not given)
  L-Histidine is linked to the complex of CUJ90_04115 [hisP]/CUJ90_11690 [hisP] + CUJ90_04125 [hisQ]/CUJ90_11700 [hisQ] + CUJ90_04120 [hisM]/CUJ90_11695 [hisM] (relation type not given)
  Lipopolysaccharide is linked to the complex of CUJ90_03265 [wzt] + CUJ90_03260 [wzm] (relation type not given)
  Alkanesulfonate is linked to the complex of CUJ90_07375 [ssuB] group (CUJ90_07375 [ssuB], CUJ90_07770 [ssuB], CUJ90_09200 [ssuB], CUJ90_10235 [ssuB], CUJ90_22580 [ssuB], CUJ90_25550 [ssuB]) + CUJ90_07370 [ssuC] group (CUJ90_07370 [ssuC], CUJ90_07775 [ssuC], CUJ90_09195 [ssuC], CUJ90_10230 [ssuC], CUJ90_22585 [ssuC], CUJ90_25545 [ssuC]) + CUJ90_05510 [ssuA] group (CUJ90_05510 [ssuA], CUJ90_07765 [ssuA], CUJ90_09205 [ssuA], CUJ90_10225 [ssuA], CUJ90_11720 [ssuA], CUJ90_11735 [ssuA], CUJ90_18745 [ssuA], CUJ90_22560 [ssuA], CUJ90_22575 [ssuA], CUJ90_25555 [ssuA], CUJ90_25560 [ssuA], CUJ90_26290 [ssuA], CUJ90_29690 [ssuA]) (relation type not given)
  L-Glutamate/L-Aspartate is linked to the complex of CUJ90_15385 [gltJ] + CUJ90_15380 [gltK] + CUJ90_15390 [gltI] (relation type not given)
  Octopine/Nopaline is linked to the complex of CUJ90_18950 [occP] + CUJ90_18960 [occQ] + CUJ90_18955 [occM] + CUJ90_18965 [occT] (relation type not given)
  Lipo-oligosaccharide is linked to the complex of nodI + CUJ90_07450 [nodJ]/CUJ90_25315 [nodJ] (relation type not given)
  Fe3+ is linked to the complex of CUJ90_29575 [afuC] + CUJ90_29580 [afuB] + CUJ90_29585 [afuA] (relation type not given)
  Molybdate is linked to the complex of CUJ90_24530 [modC] + modB + modA/CUJ90_19270 [modA] (relation type not given)
  L-Cystine is linked to the complex of CUJ90_12150 [tcyC] + CUJ90_07285 [tcyB]/CUJ90_12155 [tcyB] + CUJ90_07290 [tcyA]/CUJ90_12160 [tcyA] (relation type not given)
  Lipoprotein is linked to the complex of lolD + CUJ90_06275 [lolC_E_F] (relation type not given)
  Putrescine is linked to the complex of CUJ90_09760 [potI] + CUJ90_09770 [potG] + CUJ90_09775 [potF] + CUJ90_09765 [potH] (relation type not given)
  Lipopolysaccharide is linked to the complex of lptB + lptG + lptF (relation type not given)
  Maltose/Maltodextrin is linked to CUJ90_14780 [malK] group (CUJ90_14780 [malK], CUJ90_19360 [malK], CUJ90_21565 [malK], CUJ90_26525 [malK], CUJ90_03850 [msmX], CUJ90_22925 [msmX], CUJ90_27510 [msmX], CUJ90_27775 [msmX], CUJ90_27865 [msmX]) (relation type not given)
  Betaine/Choline/L-Proline is linked to the complex of CUJ90_06860 [proV]/CUJ90_31910 [proV] + choW/CUJ90_06855 [proW] + CUJ90_06850 [proX] group (CUJ90_06850 [proX], CUJ90_20655 [proX], CUJ90_31745 [proX], CUJ90_31765 [proX], CUJ90_31895 [proX]) (relation type not given)
  Betaine/Choline/L-Proline is linked to the complex of CUJ90_23905 [opuA] + CUJ90_23890 [opuBD]/CUJ90_23900 [opuBD] + CUJ90_23895 [opuC] (relation type not given)
  Galactose oligosaccharide/Cyclomaltodextrin/Maltodextrin is linked to CUJ90_14780 [malK] group (relation type not given)
  L-Valine/L-Leucine/L-Isoleucine is linked to the complex of CUJ90_12710 [livF] group (CUJ90_12710 [livF], CUJ90_14300 [livF], CUJ90_18070 [livF], CUJ90_18115 [livF], CUJ90_20740 [livF], CUJ90_21660 [livF], CUJ90_25005 [livF]) + CUJ90_12715 [livG] group (CUJ90_12715 [livG], CUJ90_12720 [livG], CUJ90_14305 [livG], CUJ90_18075 [livG], CUJ90_18120 [livG], CUJ90_20720 [livG], CUJ90_21665 [livG], CUJ90_25000 [livG]) + CUJ90_12720 [livG] group (CUJ90_12720 [livG], CUJ90_14310 [livM], CUJ90_18100 [livM], CUJ90_20730 [livM], CUJ90_24995 [livM]) + CUJ90_12725 [livH] group (CUJ90_12725 [livH], CUJ90_14315 [livH], CUJ90_18080 [livH], CUJ90_18105 [livH], CUJ90_20725 [livH], CUJ90_21670 [livH], CUJ90_24990 [livH]) + CUJ90_00655 [livK] group (CUJ90_00655 [livK], CUJ90_01270 [livK], CUJ90_03540 [livK], CUJ90_05185 [livK], CUJ90_12450 [livK], CUJ90_14320 [livK], CUJ90_17965 [livK], CUJ90_18090 [livK], CUJ90_18095 [livK], CUJ90_18110 [livK], CUJ90_20735 [livK], CUJ90_21640 [livK], CUJ90_24985 [livK], CUJ90_25660 [livK], CUJ90_30275 [livK], CUJ90_30855 [livK]) (relation type not given)
  Melibiose/Raffinose/Isomaltotriose is linked to CUJ90_03850 [msmX] group (CUJ90_03850 [msmX], CUJ90_22925 [msmX], CUJ90_27510 [msmX], CUJ90_27775 [msmX], CUJ90_27865 [msmX]) (relation type not given)
  Mannitol/D-Sorbitol is linked to the complex of CUJ90_14780 [malK] group + CUJ90_14790 [smoG] + CUJ90_14795 [smoF] + CUJ90_14800 [smoE] (relation type not given)
  D-Methionine is linked to the complex of CUJ90_13565 [metN]/CUJ90_20485 [metN] + CUJ90_13560 [metI]/CUJ90_20480 [metI] + CUJ90_01630 [metQ]/CUJ90_13555 [metQ]/CUJ90_20495 [metQ] (relation type not given)
  Urea is linked to the complex of urtE/CUJ90_30845 [urtE] + urtD + urtC/CUJ90_30840 [urtC] + urtB/CUJ90_30835 [urtB] + urtA/CUJ90_30830 [urtA] (relation type not given)
  Sucrose/Maltose/alpha,alpha-Trehalose is linked to CUJ90_03850 [msmX] group (relation type not given)
  Oligopeptide is linked to the complex of CUJ90_20995 [oppF] + oppD + CUJ90_20985 [oppC] + oppB + CUJ90_20975 [oppA] (relation type not given)
  Dipeptide/Heme/5-Aminolevulinate is linked to the complex of CUJ90_17205 [dppF] + dppD + CUJ90_17215 [dppC] + CUJ90_17220 [dppB] + CUJ90_01190 [dppA] group (CUJ90_01190 [dppA], CUJ90_10240 [dppA], CUJ90_17225 [dppA], CUJ90_17230 [dppA]) (relation type not given)
  alpha,alpha-Trehalose/Maltose is linked to CUJ90_19360 [malK] group (CUJ90_14780 [malK], CUJ90_19360 [malK], CUJ90_21565 [malK], CUJ90_26525 [malK]) (relation type not given)
  Glutathione is linked to the complex of CUJ90_14245 [gsiA] + CUJ90_14230 [gsiD] + CUJ90_14235 [gsiC] + CUJ90_14240 [gsiB] (relation type not given)
  Cellobiose is linked to CUJ90_03850 [msmX] group (relation type not given)
  alpha-1,5-L-Arabinobiose/alpha-1,5-L-Arabinotriose/alpha-1,5-L-Arabinotetraose is linked to CUJ90_03850 [msmX] group (relation type not given)
  Chitobiose is linked to CUJ90_03850 [msmX] group (relation type not given)
  Phospholipid is linked to the complex of CUJ90_01315 [mlaF]/CUJ90_16405 [mlaF] + CUJ90_01310 [mlaE]/CUJ90_16400 [mlaE] + CUJ90_16385 [mlaC]/CUJ90_23625 [mlaC] + mlaD/CUJ90_01320 [mlaD] + CUJ90_16380 [mlaB] (relation type not given)
  Fe(III)hydroxamate is linked to the complex of CUJ90_10775 [fhuD] + CUJ90_10770 [fhuB] + CUJ90_10835 [fhuC] (relation type not given)
  D-Glucose/D-Mannose is linked to the complex of CUJ90_03850 [msmX] group + CUJ90_03845 [gtsC]/CUJ90_27505 [gtsC] + CUJ90_03840 [gtsB]/CUJ90_27500 [gtsB] + CUJ90_03835 [gtsA]/CUJ90_27495 [gtsA] (relation type not given)
  Adenosine/Inosine/Uridine is linked to the complex of CUJ90_05975 [bmpA]/CUJ90_09820 [bmpA] + CUJ90_09825 [nupC] + CUJ90_09835 [nupA] + CUJ90_09830 [nupB] (relation type not given)
  L-Arabinose is linked to the complex of araG + araH + CUJ90_15595 [araF]/CUJ90_18325 [araF] (relation type not given)
  D-Xylose is linked to the complex of CUJ90_24825 [xylG] + CUJ90_24830 [xylH] + xylF (relation type not given)
  AI-2/D-Ribose/D-Xylose is linked to the complex of CUJ90_03500 [rbsA] group (CUJ90_03500 [rbsA], CUJ90_09550 [rbsA], CUJ90_14750 [rbsA], CUJ90_31550 [rbsA]) + CUJ90_03505 [rbsC] group (CUJ90_03505 [rbsC], CUJ90_09545 [rbsC], CUJ90_14745 [rbsC], CUJ90_31540 [rbsC], CUJ90_31545 [rbsC]) + CUJ90_03510 [rbsB] group (CUJ90_03510 [rbsB], CUJ90_09555 [rbsB], CUJ90_12310 [rbsB], CUJ90_14755 [rbsB], CUJ90_22435 [rbsB], CUJ90_24015 [rbsB], CUJ90_24175 [rbsB], CUJ90_31560 [rbsB]) (relation type not given)
  D-Galactofuranose is linked to the complex of CUJ90_19070 [ytfQ] + CUJ90_19065 [ytfR] + CUJ90_19055 [ytfT]/CUJ90_19060 [ytfT] (relation type not given)
  D-Fructose is linked to the complex of CUJ90_19380 [frcA] + CUJ90_19375 [frcC] + CUJ90_19370 [frcB] (relation type not given)
  D-Rhamnose is linked to the complex of CUJ90_29550 [rhaT] + CUJ90_29560 [rhaQ] + CUJ90_29555 [rhaP] + rhaS (relation type not given)
  Erythritol is linked to the complex of CUJ90_28665 [eryE] + CUJ90_28670 [eryF] + CUJ90_28655 [eryG] (relation type not given)
  sn-Glycerol 3-phosphate is linked to the complex of CUJ90_16110 [ugpC] + CUJ90_16105 [ugpE] + CUJ90_16100 [ugpA] + CUJ90_16095 [ugpB] (relation type not given)
  Glycerol is linked to the complex of CUJ90_21215 [glpS] + CUJ90_21230 [glpQ] + CUJ90_21225 [glpP] + CUJ90_21240 [glpV] + CUJ90_21220 [glpT] (relation type not given)

Genes:
  CUJ90_12715: ABC transporter ATP-binding protein [K01995]
  CUJ90_12720: branched-chain amino acid ABC transporter permease [K01995, K01998]
  CUJ90_14305: ABC transporter ATP-binding protein [K01995]
  CUJ90_18075: metal-dependent hydrolase [K01995]
  CUJ90_18120: ABC transporter ATP-binding protein [K01995]
  CUJ90_20720: ABC transporter ATP-binding protein [K01995]
  CUJ90_21665: ABC transporter ATP-binding protein [K01995]
  CUJ90_25000: ABC transporter ATP-binding protein [K01995]
  CUJ90_12710: ABC transporter ATP-binding protein [K01996]
  CUJ90_14300: ABC transporter ATP-binding protein [K01996]
  CUJ90_18070: ABC transporter ATP-binding protein [K01996]
  CUJ90_18115: ABC transporter ATP-binding protein [K01996]
  CUJ90_20740: ABC transporter ATP-binding protein [K01996]
  CUJ90_21660: ABC transporter ATP-binding protein [K01996]
  CUJ90_25005: ABC transporter ATP-binding protein [K01996]
  CUJ90_12725: branched-chain amino acid ABC transporter permease [K01997]
  CUJ90_14315: branched-chain amino acid ABC transporter permease [K01997]
  CUJ90_18080: branched-chain amino acid ABC transporter permease [K01997]
  CUJ90_18105: branched-chain amino acid ABC transporter permease [K01997]
  CUJ90_20725: branched-chain amino acid ABC transporter permease [K01997]
  CUJ90_21670: ABC transporter permease [K01997]
  CUJ90_24990: branched-chain amino acid ABC transporter permease [K01997]
  CUJ90_14310: ABC transporter ATP-binding protein [K01998]
  CUJ90_18100: branched-chain amino acid ABC transporter permease [K01998]
  CUJ90_20730: branched-chain amino acid ABC transporter permease [K01998]
  CUJ90_24995: branched-chain amino acid ABC transporter permease [K01998]
  CUJ90_00655: branched-chain amino acid ABC transporter substrate-binding protein [K01999]
  CUJ90_01270: branched-chain amino acid ABC transporter substrate-binding protein [K01999]
  CUJ90_03540: branched-chain amino acid ABC transporter substrate-binding protein [K01999]
  CUJ90_05185: branched-chain amino acid ABC transporter substrate-binding protein [K01999]
  CUJ90_12450: branched-chain amino acid ABC transporter substrate-binding protein [K01999]
  CUJ90_14320: branched-chain amino acid ABC transporter substrate-binding protein [K01999]
  CUJ90_17965: branched-chain amino acid ABC transporter substrate-binding protein [K01999]
  CUJ90_18090: branched-chain amino acid ABC transporter substrate-binding protein [K01999]
  CUJ90_18095: branched-chain amino acid ABC transporter substrate-binding protein [K01999]
  CUJ90_18110: ABC transporter permease [K01999]
  CUJ90_20735: ABC transporter permease [K01999]
  CUJ90_21640: ABC transporter substrate-binding protein [K01999]
  CUJ90_24985: branched-chain amino acid ABC transporter substrate-binding protein [K01999]
  CUJ90_25660: branched-chain amino acid ABC transporter substrate-binding protein [K01999]
  CUJ90_30275: branched-chain amino acid ABC transporter substrate-binding protein [K01999]
  CUJ90_30855: amino acid ABC transporter substrate-binding protein [K01999]
  CUJ90_06860: glycine betaine/L-proline ABC transporter ATP-binding protein [K02000; EC 7.6.2.9]
  CUJ90_31910: glycine betaine/L-proline ABC transporter ATP-binding protein [K02000; EC 7.6.2.9]
  CUJ90_06855: choline ABC transporter permease subunit [K02001]
  choW (CUJ90_31905): choline ABC transporter permease subunit [K02001]
  CUJ90_06850: glycine/betaine ABC transporter substrate-binding protein [K02002]
  CUJ90_20655: choline ABC transporter substrate-binding protein [K02002]
  CUJ90_31745: choline ABC transporter substrate-binding protein [K02002]
  CUJ90_31765: glycine/betaine ABC transporter substrate-binding protein [K02002]
  CUJ90_31895: choline ABC transporter substrate-binding protein [K02002]
  CUJ90_29575: ABC transporter ATP-binding protein [K02010; EC 7.2.2.7]
  CUJ90_29580: iron ABC transporter permease [K02011]
  CUJ90_29585: iron ABC transporter substrate-binding protein [K02012]
  CUJ90_24530: ABC transporter ATP-binding protein [K02017; EC 7.3.2.5]
  modB (CUJ90_24535): molybdate ABC transporter permease subunit [K02018]
  CUJ90_19270: molybdenum ABC transporter substrate-binding protein [K02020]
  modA (CUJ90_24540): molybdate ABC transporter substrate-binding protein [K02020]
  CUJ90_12910: phosphate ABC transporter ATP-binding protein PstB [K02036; EC 7.3.2.1]
  pstC (CUJ90_12920): phosphate ABC transporter permease subunit PstC [K02037]
  pstA (CUJ90_12915): phosphate ABC transporter, permease protein PstA [K02038]
  CUJ90_12925: phosphate ABC transporter substrate-binding protein PstS [K02040]
  phnE (CUJ90_20575): phosphonate ABC transporter, permease protein PhnE [K02042]
  phnD (CUJ90_20570): phosphonate ABC transporter substrate-binding protein [K02044]
  CUJ90_07495: sulfate ABC transporter ATP-binding protein [K02045; EC 7.3.2.3]
  cysT (CUJ90_07485): sulfate ABC transporter permease subunit CysT [K02046]
  cysW (CUJ90_07490): sulfate ABC transporter permease subunit CysW [K02047]
  CUJ90_01115: sulfate ABC transporter substrate-binding protein [K02048]
  CUJ90_01315: ABC transporter ATP-binding protein [K02065]
  CUJ90_16405: ABC transporter ATP-binding protein [K02065]
  CUJ90_01310: ABC transporter permease [K02066]
  CUJ90_16400: ABC transporter permease [K02066]
  CUJ90_01320: MCE family protein [K02067]
  mlaD (CUJ90_16395): outer membrane lipid asymmetry maintenance protein MlaD [K02067]
  CUJ90_13565: phosphate ABC transporter ATP-binding protein [K02071]
  CUJ90_20485: methionine ABC transporter ATP-binding protein [K02071]
  CUJ90_13560: ABC transporter permease [K02072]
  CUJ90_20480: ABC transporter permease [K02072]
  CUJ90_01630: metal ABC transporter substrate-binding protein [K02073]
  CUJ90_13555: metal ABC transporter substrate-binding protein [K02073]
  CUJ90_20495: methionine ABC transporter substrate-binding protein [K02073]
  CUJ90_07290: cystine ABC transporter substrate-binding protein [K02424]
  CUJ90_12160: amino acid ABC transporter substrate-binding protein [K02424]
  CUJ90_16435: ABC transporter ATP-binding protein [K02471]
  CUJ90_16095: sn-glycerol-3-phosphate ABC transporter substrate-binding protein UgpB [K05813]
  CUJ90_16100: sn-glycerol-3-phosphate ABC transporter permease UgpA [K05814]
  CUJ90_16105: sn-glycerol-3-phosphate ABC transporter permease UgpE [K05815]
  CUJ90_16110: sn-glycerol-3-phosphate import ATP-binding protein UgpC [K05816; EC 7.6.2.10]
  CUJ90_23895: glycine/betaine ABC transporter substrate-binding protein [K05845]
  CUJ90_23890: ABC transporter permease [K05846]
  CUJ90_23900: ABC transporter permease [K05846]
  CUJ90_23905: glycine/betaine ABC transporter ATP-binding protein [K05847; EC 7.6.2.9]
  CUJ90_10840: cyclic peptide export ABC transporter [K06160]
  lptB (CUJ90_01815): LPS export ABC transporter ATP-binding protein [K06861; EC 7.5.2.5]
  lptF (CUJ90_03605): LPS export ABC transporter permease LptF [K07091]
  CUJ90_16380: STAS domain-containing protein [K07122]
  CUJ90_16385: hypothetical protein [K07323]
  CUJ90_23625: ABC transporter [K07323]
  CUJ90_05975: BMP family ABC transporter substrate-binding protein [K07335]
  CUJ90_09820: BMP family ABC transporter substrate-binding protein [K07335]
  CUJ90_03260: ABC transporter permease [K09690]
  CUJ90_03265: sugar ABC transporter ATP-binding protein [K09691; EC 7.5.2.14]
  CUJ90_07450: nodulation protein NodJ [K09694]
  CUJ90_25315: nodulation protein NodJ [K09694]
  nodI (CUJ90_07455): nodulation factor ABC transporter ATP-binding protein NodI [K09695]
  nodI (CUJ90_25310): nodulation factor ABC transporter ATP-binding protein NodI [K09695]
  CUJ90_06275: lipoprotein-releasing system transmembrane subunit LolC [K09808]
  lolD (CUJ90_06280): lipoprotein-releasing system ATP-binding protein LolD [K09810; EC 7.6.2.-]
  CUJ90_15390: glutamate/aspartate ABC transporter substrate-binding protein [K10001]
  CUJ90_15380: amino acid ABC transporter permease [K10002]
  CUJ90_15385: amino acid ABC transporter permease [K10003]
  CUJ90_07285: amino acid ABC transporter permease [K10009]
  CUJ90_12155: amino acid ABC transporter permease [K10009]
  CUJ90_12150: amino acid ABC transporter ATP-binding protein [K10010; EC 7.4.2.1]
  CUJ90_00200: ABC transporter substrate-binding protein [K10013]
  CUJ90_11650: ABC transporter substrate-binding protein [K10013]
  CUJ90_23410: ABC transporter substrate-binding protein [K10013]
  CUJ90_24115: ABC transporter substrate-binding protein [K10013]
  CUJ90_27180: ABC transporter substrate-binding protein [K10013]
  CUJ90_04120: amino acid ABC transporter permease [K10015]
  CUJ90_11695: histidine ABC transporter permease HisM [K10015]
  CUJ90_04125: histidine ABC transporter permease HisQ [K10016]
  CUJ90_11700: histidine ABC transporter permease HisQ [K10016]
  CUJ90_04115: histidine/lysine/arginine/ornithine ABC transporter ATP-binding protein [K10017; EC 7.4.2.1]
  CUJ90_11690: histidine/lysine/arginine/ornithine ABC transporter ATP-binding protein [K10017; EC 7.4.2.1]
  CUJ90_18965: ABC transporter substrate-binding protein [K10018]
  CUJ90_18955: ABC transporter permease [K10019]
  CUJ90_18960: ABC transporter permease [K10020]
  CUJ90_18950: histidine/lysine/arginine/ornithine ABC transporter ATP-binding protein [K10021; EC 7.4.2.1]
  CUJ90_14780: sn-glycerol-3-phosphate ABC transporter ATP-binding protein UgpC [K10111; EC 7.5.2.-]
  CUJ90_19360: ABC transporter [K10111; EC 7.5.2.-]
  CUJ90_21565: ABC transporter ATP-binding protein [K10111; EC 7.5.2.-]
  CUJ90_26525: ABC transporter [K10111; EC 7.5.2.-]
  CUJ90_03850: sn-glycerol-3-phosphate ABC transporter ATP-binding protein UgpC [K10112; EC 7.5.2.-]
  CUJ90_22925: sn-glycerol-3-phosphate ABC transporter ATP-binding protein UgpC [K10112; EC 7.5.2.-]
  CUJ90_27510: ABC transporter ATP-binding protein [K10112; EC 7.5.2.-]
  CUJ90_27775: ABC transporter [K10112; EC 7.5.2.-]
  CUJ90_27865: ABC transporter ATP-binding protein [K10112; EC 7.5.2.-]
  CUJ90_14800: sugar ABC transporter substrate-binding protein [K10227]
  CUJ90_14795: sugar ABC transporter permease [K10228]
  CUJ90_14790: carbohydrate ABC transporter permease [K10229]
  CUJ90_03510: ABC transporter substrate-binding protein [K10439]
  CUJ90_09555: sugar ABC transporter substrate-binding protein [K10439]
  CUJ90_12310: sugar ABC transporter substrate-binding protein [K10439]
  CUJ90_14755: LacI family transcriptional regulator [K10439]
  CUJ90_22435: sugar ABC transporter substrate-binding protein [K10439]
  CUJ90_24015: sugar ABC transporter substrate-binding protein [K10439]
  CUJ90_24175: sugar ABC transporter substrate-binding protein [K10439]
  CUJ90_31560: LacI family transcriptional regulator [K10439]
  CUJ90_03505: ABC transporter permease [K10440]
  CUJ90_09545: ABC transporter permease [K10440]
  CUJ90_14745: sugar ABC transporter permease [K10440]
  CUJ90_31540: ABC transporter permease [K10440]
  CUJ90_31545: ABC transporter permease [K10440]
  CUJ90_03500: ABC transporter ATP-binding protein [K10441; EC 7.5.2.7]
  CUJ90_09550: sugar ABC transporter ATP-binding protein [K10441; EC 7.5.2.7]
  CUJ90_14750: ribonucleotide-diphosphate reductase subunit alpha [K10441; EC 7.5.2.7]
  CUJ90_31550: sugar ABC transporter ATP-binding protein [K10441; EC 7.5.2.7]
  CUJ90_15595: arabinose ABC transporter substrate-binding protein [K10537]
  CUJ90_18325: arabinose ABC transporter substrate-binding protein [K10537]
  araH (CUJ90_15585): L-arabinose ABC transporter permease AraH [K10538]
  araH (CUJ90_18335): L-arabinose ABC transporter permease AraH [K10538]
  araG (CUJ90_15590): L-arabinose ABC transporter ATP-binding protein AraG [K10539; EC 7.5.2.12]
  araG (CUJ90_18330): L-arabinose ABC transporter ATP-binding protein AraG [K10539; EC 7.5.2.12]
  xylF (CUJ90_24820): D-xylose ABC transporter substrate-binding protein [K10543]
  CUJ90_24830: sugar ABC transporter permease [K10544]
  CUJ90_24825: xylose ABC transporter ATP-binding protein [K10545; EC 7.5.2.10]
  CUJ90_19370: sugar ABC transporter substrate-binding protein [K10552]
  CUJ90_19375: ABC transporter permease [K10553]
  CUJ90_19380: sugar ABC transporter ATP-binding protein [K10554]
  rhaS (CUJ90_29565): rhamnose ABC transporter substrate-binding protein [K10559]
  CUJ90_29555: ABC transporter permease [K10560]
  CUJ90_29560: ATPase [K10561]
  CUJ90_29550: D-xylose ABC transporter ATP-binding protein [K10562; EC 7.5.2.-]
  CUJ90_19065: sugar ABC transporter ATP-binding protein [K10820; EC 7.5.2.9]
  CUJ90_20995: peptide ABC transporter ATP-binding protein [K10823]
  CUJ90_10835: iron-hydroxamate transporter ATP-binding subunit [K10829; EC 7.2.2.16]
  CUJ90_22750: peptidase C39 [K11004]
  CUJ90_09775: polyamine ABC transporter substrate-binding protein [K11073]
  CUJ90_09760: putrescine ABC transporter permease PotI [K11074]
  CUJ90_09765: putrescine ABC transporter permease PotH [K11075]
  CUJ90_09770: polyamine ABC transporter ATP-binding protein [K11076; EC 7.6.2.16]
  msbA (CUJ90_04805): lipid A export permease/ATP-binding protein MsbA [K11085; EC 7.5.2.6]
  lptG (CUJ90_03600): LPS export ABC transporter permease LptG [K11720]
  urtA (CUJ90_03460): urea ABC transporter substrate-binding protein [K11959]
  CUJ90_30830: amino acid ABC transporter [K11959]
  urtB (CUJ90_03455): urea ABC transporter permease subunit UrtB [K11960]
  CUJ90_30835: branched-chain amino acid ABC transporter permease [K11960]
  urtC (CUJ90_03450): urea ABC transporter permease subunit UrtC [K11961]
  CUJ90_30840: branched-chain amino acid ABC transporter substrate-binding protein [K11961]
  urtD (CUJ90_03445): urea ABC transporter ATP-binding protein UrtD [K11962]
  urtE (CUJ90_03440): urea ABC transporter ATP-binding subunit UrtE [K11963]
  CUJ90_30845: ABC transporter ATP-binding protein [K11963]
  CUJ90_01190: ABC transporter substrate-binding protein [K12368]
  CUJ90_10240: ABC transporter substrate-binding protein [K12368]
  CUJ90_17225: ABC transporter substrate-binding protein [K12368]
  CUJ90_17230: ABC transporter substrate-binding protein [K12368]
  CUJ90_17220: peptide ABC transporter permease [K12369]
  CUJ90_17215: dipeptide ABC transporter permease DppC [K12370]
  dppD (CUJ90_17210): ABC transporter ATP-binding protein [K12371]
  CUJ90_17205: ABC transporter ATP-binding protein [K12372]
  CUJ90_19935: type I secretion system permease/ATPase [K12541]
  CUJ90_14240: glutathione ABC transporter substrate-binding protein GsiB [K13889]
  CUJ90_14235: glutathione ABC transporter permease GsiC [K13890]
  CUJ90_14230: glutathione ABC transporter permease GsiD [K13891]
  CUJ90_14245: glutathione ABC transporter ATP-binding protein GsiA [K13892]
  CUJ90_06750: ABC transporter substrate-binding protein [K13893]
  CUJ90_11945: ABC transporter substrate-binding protein [K13893]
  CUJ90_06755: microcin ABC transporter permease [K13894]
  CUJ90_11940: microcin ABC transporter permease [K13894]
  CUJ90_06760: ABC transporter permease [K13895]
  CUJ90_11935: ABC transporter permease [K13895]
  CUJ90_06765: ABC transporter ATP-binding protein [K13896]
  CUJ90_11930: microcin ABC transporter ATP-binding protein [K13896]
  CUJ90_05510: ABC transporter substrate-binding protein [K15553]
  CUJ90_07765: ABC transporter substrate-binding protein [K15553]
  CUJ90_09205: nitrate ABC transporter substrate-binding protein [K15553]
  CUJ90_10225: ABC transporter substrate-binding protein [K15553]
  CUJ90_11720: aliphatic sulfonates ABC transporter substrate-binding protein [K15553]
  CUJ90_11735: aliphatic sulfonate ABC transporter substrate-binding protein [K15553]
  CUJ90_18745: sulfonate ABC transporter substrate-binding protein [K15553]
  CUJ90_22560: nitrate ABC transporter substrate-binding protein [K15553]
  CUJ90_22575: nitrate ABC transporter substrate-binding protein [K15553]
  CUJ90_25555: ABC transporter substrate-binding protein [K15553]
  CUJ90_25560: aliphatic sulfonate ABC transporter substrate-binding protein [K15553]
  CUJ90_26290: nitrate ABC transporter substrate-binding protein [K15553]
  CUJ90_29690: sulfonate ABC transporter substrate-binding protein [K15553]
  CUJ90_07370: ABC transporter permease [K15554]
  CUJ90_07775: ABC transporter permease [K15554]
  CUJ90_09195: ABC transporter permease [K15554]
  CUJ90_10230: ABC transporter permease [K15554]
  CUJ90_22585: ABC transporter permease [K15554]
  CUJ90_25545: ABC transporter permease [K15554]
  CUJ90_07375: aliphatic sulfonate ABC transporter ATP-binding protein [K15555; EC 7.6.2.14]
  CUJ90_07770: ABC transporter ATP-binding protein [K15555; EC 7.6.2.14]
  CUJ90_09200: sulfonate ABC transporter ATP-binding protein [K15555; EC 7.6.2.14]
  CUJ90_10235: ABC transporter ATP-binding protein [K15555; EC 7.6.2.14]
  CUJ90_22580: ABC transporter ATP-binding protein [K15555; EC 7.6.2.14]
  CUJ90_25550: ABC transporter [K15555; EC 7.6.2.14]
  CUJ90_20975: peptide ABC transporter substrate-binding protein [K15580]
  oppB (CUJ90_20980): oligopeptide transporter permease [K15581]
  CUJ90_20985: peptide ABC transporter permease [K15582]
  oppD (CUJ90_20990): ABC transporter ATP-binding protein [K15583]
  CUJ90_28655: D-ribose ABC transporter substrate-binding protein [K17202]
  CUJ90_28670: ABC transporter permease [K17203]
  CUJ90_28665: sugar ABC transporter ATP-binding protein [K17204]
  CUJ90_03835: carbohydrate ABC transporter substrate-binding protein [K17315]
  CUJ90_27495: carbohydrate ABC transporter substrate-binding protein [K17315]
  CUJ90_03840: sugar ABC transporter permease [K17316]
  CUJ90_27500: sugar ABC transporter permease [K17316]
  CUJ90_03845: carbohydrate ABC transporter permease [K17317]
  CUJ90_27505: sugar ABC transporter permease [K17317]
  CUJ90_21240: carbohydrate ABC transporter substrate-binding protein [K17321]
  CUJ90_21225: sugar ABC transporter permease [K17322]
  CUJ90_21230: carbohydrate ABC transporter permease [K17323]
  CUJ90_21215: ABC transporter [K17324]
  CUJ90_21220: ABC transporter ATP-binding protein [K17325]
  CUJ90_07480: sulfate ABC transporter substrate-binding protein [K23163]
  CUJ90_10775: ABC transporter substrate-binding protein [K23227]
  CUJ90_10770: Fe(3+)-hydroxamate ABC transporter permease FhuB [K23228]
  CUJ90_19070: LacI family transcriptional regulator [K23508]
  CUJ90_19055: sugar ABC transporter permease YjfF [K23509]
  CUJ90_19060: sugar ABC transporter permease [K23509]
  CUJ90_09830: sugar ABC transporter permease [K23535]
  CUJ90_09825: ABC transporter permease [K23536]
  CUJ90_09835: ABC transporter [K23537]
  CUJ90_02205: metal ABC transporter permease [K24821]
